# Protein modification > phosphorylation > TKL protein kinase superfamily > protein kinase (LRR-XV)

Organism: Carpinus fangiana
Source: MapMan bin assignment (PLAZA 5.0)

Genes assigned to this bin (5):
- Cfa003174
- Cfa007145
- Cfa007671
- Cfa008876
- Cfa013386

Identifier: 18.4.1.15
Parent bin: Protein modification > phosphorylation > TKL protein kinase superfamily
